Lipid A biosynthesis in Gilvimarinus DA14

Genome GCF_024204685.1 (Gammaproteobacteria); 9 of 9 orthologous groups present.

- LpxA, Acyl-[acyl carrier protein]--UDP-N-acetylglucosamine O-acyltransferase (COG1043; EC 2.3.1.129): NHM04_RS01560 (WP_305881974.1, 264 aa)
  a (3R)-hydroxyacyl-[ACP] + UDP-N-acetyl-alpha-D-glucosamine = a UDP-3-O-[(3R)-3-hydroxyacyl]-N-acetyl-alpha-D-glucosamine + holo-[ACP]
- LpxC, UDP-3-O-acyl-N-acetylglucosamine deacetylase (COG0774; EC 3.5.1.108): NHM04_RS11755 (WP_254263983.1, 306 aa), NHM04_RS14405 (WP_254264457.1, 303 aa)
  a UDP-3-O-[(3R)-3-hydroxyacyl]-N-acetyl-alpha-D-glucosamine + H2O = a UDP-3-O-[(3R)-3-hydroxyacyl]-alpha-D-glucosamine + acetate
- LpxD, UDP-3-O-[3-hydroxymyristoyl] glucosamine N-acyltransferase (COG1044; EC 2.3.1.191): NHM04_RS01550 (WP_254265299.1, 341 aa)
  a UDP-3-O-[(3R)-3-hydroxyacyl]-alpha-D-glucosamine + a (3R)-hydroxyacyl-[ACP] = a UDP-2-N,3-O-bis[(3R)-3-hydroxyacyl]-alpha-D-glucosamine + holo-[ACP] + H(+)
- LpxB, Lipid A disaccharide synthetase (COG0763; EC 2.4.1.182): NHM04_RS01565 (WP_254265302.1, 390 aa)
  a lipid X + a UDP-2-N,3-O-bis[(3R)-3-hydroxyacyl]-alpha-D-glucosamine = a lipid A disaccharide + UDP + H(+)
- LpxK, Tetraacyldisaccharide-1-P 4'-kinase (Lipid A 4'-kinase) (COG1663; EC 2.7.1.130): NHM04_RS03715 (WP_254265705.1, 353 aa)
  a lipid A disaccharide + ATP = a lipid IVA + ADP + H(+)
- KdsA, 3-deoxy-D-manno-octulosonic acid (KDO) 8-phosphate synthase (COG2877; EC 2.5.1.55): NHM04_RS16865 (WP_254264919.1, 283 aa)
  D-arabinose 5-phosphate + phosphoenolpyruvate + H2O = 3-deoxy-alpha-D-manno-2-octulosonate-8-phosphate + phosphate
- KdsB, CMP-2-keto-3-deoxyoctulosonic acid synthetase (COG1212; EC 2.7.7.38): NHM04_RS03710 (WP_254265704.1, 261 aa)
  3-deoxy-alpha-D-manno-oct-2-ulosonate + CTP = CMP-3-deoxy-beta-D-manno-octulosonate + diphosphate
- KdtA, 3-deoxy-D-manno-octulosonic-acid transferase (COG1519; EC 2.4.99.12;EC 2.4.99.13): NHM04_RS13860 (WP_254264356.1, 430 aa)
  a lipid IVA + CMP-3-deoxy-beta-D-manno-octulosonate = an alpha-Kdo-(2->6)-lipid IVA + CMP + H(+); an alpha-Kdo-(2->6)-lipid IVA + CMP-3-deoxy-beta-D-manno-octulosonate = an alpha-Kdo-(2->4)-alpha-Kdo-(2->6)-lipid IVA + CMP + H(+)
- LpxP, Palmitoleoyl-ACP: Kdo2-lipid-IV acyltransferase (COG1560; EC 2.3.1.242): NHM04_RS04545 (WP_254265858.1, 315 aa), NHM04_RS05155 (WP_254265972.1, 306 aa), NHM04_RS11425 (WP_254263919.1, 290 aa)
  (9Z)-hexadecenoyl-[ACP] + alpha-Kdo-(2->4)-alpha-Kdo-(2->6)-lipid IVA (E. coli) = (9Z)-hexadecenoyl-(Kdo)2-lipid IVA (E. coli) + holo-[ACP]
